Organism: Sporothrix schenckii ATCC 58251. Proteins placed by automatic annotation (unreviewed entries).

Member: 3-hydroxyisobutyrate dehydrogenase (EC 1.1.1.31). Genes: HMPREF1624_00792 (U7Q3T8)
  3-hydroxy-2-methylpropanoate + NAD(+) = 2-methyl-3-oxopropanoate + NADH + H(+) [RHEA:17681]

Pathway: L-valine degradation (amino-acid degradation) in Sporothrix schenckii ATCC 58251.
